A KEGG organism pathway
Organism: Paracoccus methylovorus (Prokaryotes > Bacteria > Alphaproteobacteria > Paracoccus)
Projected from a reference pathway through KEGG orthologs, so not all of it need apply to this organism.

[Interactions and regulation (reference wiring, genes placed by orthology)]
* JWJ88_01215 [MMAB] activates Cob(II)alamin by binding.
* Cobamide coenzyme activates scpA.
* Cobamide coenzyme binds meaB.
* meaB binds scpA.

[Genes]
* JWJ88_01215: cob(I)yrinic acid a,c-diamide adenosyltransferase [K00798; EC 2.5.1.17]
* meaB (JWJ88_09475): methylmalonyl Co-A mutase-associated GTPase MeaB [K07588; EC 3.6.5.-]
* scpA (JWJ88_16845): methylmalonyl-CoA mutase [K01847; EC 5.4.99.2]
* JWJ88_12630: methyltetrahydrofolate cobalamin methyltransferase [K00548; EC 2.1.1.13]
* metH (JWJ88_03750): methionine synthase [K00548; EC 2.1.1.13]
* bmt (JWJ88_04780): betaine--homocysteine S-methyltransferase [K00548; EC 2.1.1.13]

This pathway is Cobalamin transport and metabolism - Paracoccus methylovorus.
KEGG pathway pmeh04980
Class: Organismal Systems > Digestive system
